LOC103844673 targets
Brassica rapa, PlantRegMap

Product: NAC domain-containing protein 2
Method: promoter motif matches that lie in conserved elements or pass the FunTFBS conservation filter

Targets with a functional binding site (FunTFBS) (17):
LOC103865128, LOC103870608, LOC103843547, LOC103844386, LOC103829185, LOC103858782, LOC103855899, LOC103842133, LOC103832823, LOC103860535, LOC103844669, LOC103839359, LOC103854961, LOC103831534, LOC103840845, LOC103852564, LOC103830293

Targets with a motif in a conserved element (222):
LOC103843311, LOC103827555, LOC103857727, LOC103836983, LOC103851557, LOC103847266, LOC103859904, LOC103845413, LOC103830385, LOC103849457, LOC103850903, LOC103856621, LOC103836769, LOC103838590, LOC103831819, LOC103857198, LOC103852914, LOC103870645, LOC103866973, LOC103866000, LOC103831688, LOC103836809, LOC103845292, LOC103841905, LOC103835554,
LOC103847841, LOC103838761, LOC103833617, LOC103853094, LOC103856405, LOC103834786, LOC103875417, LOC103837518, LOC103871991, LOC103871374, LOC103874057, LOC103838597, LOC103872292, LOC103836078, LOC103867170, LOC103850918, LOC103830982, TRNAA-UGC, LOC103857840, LOC103865518, LOC103860138, LOC103861692, LOC103870817, LOC103842518, LOC103856902,
LOC103873380, LOC103861095, LOC103855196, LOC103865207, LOC103867932, LOC103868374, LOC103829613, LOC103852216, LOC103836912, LOC103873771, LOC103850642, LOC103870787, LOC103832687, LOC103859064, LOC103837954, LOC103837499, LOC103844522, LOC103829020, LOC103833292, LOC103851055, LOC103844562, LOC103833395, LOC103855524, LOC103872928, LOC103862044,
LOC103848972, LOC103869626, LOC103851385, LOC103837293, LOC103846517, LOC103851576, LOC103839509, LOC103870116, LOC103833311, LOC103845412, LOC103870266, LOC103859366, LOC103869170, LOC103850974, LOC103852386, LOC103834471, LOC103872354, LOC103870622, LOC103853816, LOC103844182, LOC103846323, LOC103846433, LOC103854470, LOC103868527, LOC103835154,
LOC103869508, LOC103857065, LOC103832679, LOC103850532, LOC103845843, TRNAS-AGA, LOC103836985, LOC103830832, LOC103854729, LOC103834052, LOC103859068, LOC103874499, LOC103828155, LOC103862524, LOC103857438, LOC103839617, LOC103861834, LOC103874564, LOC103841213, LOC103872404, LOC103834154, LOC103843692, LOC103864677, LOC103853819, LOC103853256,
LOC103834894, LOC103866795, LOC103859675, LOC103863374, LOC103866775, LOC103872812, LOC103859818, LOC103869077, LOC103833741, LOC103865332, TRNAP-UGG, LOC103870900, LOC103869796, LOC103862996, LOC103842057, LOC103843691, LOC103833443, LOC103873841, LOC103835928, LOC103828078, LOC103854618, LOC103862742, LOC103872727, LOC103856191, LOC103867152,
LOC103833085, TRNAN-GUU, LOC103846894, LOC103852615, LOC103866562, LOC103854743, LOC103869756, LOC103837169, LOC103846087, LOC103871791, LOC103839159, LOC103867173, LOC103861041, LOC103846516, LOC103866477, LOC103830590, LOC103855911, LOC103870432, LOC103828269, LOC103851386, TRNAM-CAU, LOC103871940, LOC103835898, LOC103855582, LOC103846084,
LOC103869954, LOC103872693, LOC103872134, LOC103869882, LOC103843962, LOC103848497, LOC103835485, LOC103837637, LOC103868526, LOC103832194, LOC103828081, LOC103847454, LOC103829994, LOC103867204, LOC103873108, LOC103846739, LOC103830592, LOC103840721, LOC103869828, LOC103830445, LOC103841735, LOC103854469, LOC103857473, TRNAV-CAC, LOC103865303,
LOC103839288, LOC103835155, LOC103858991, LOC103840252, LOC103851425, LOC103838181, LOC103851161, LOC103836531, LOC103860790, LOC103836054, LOC103835017, LOC103857746, LOC103853651, LOC103840578, LOC103874954, LOC103872999, LOC103865264, LOC103834048, LOC103846196, LOC103867062, LOC103855779, LOC103863060
